GMP biosynthesis in Bimuria novae-zelandiae CBS 107.79

Class: Purine metabolism. Proteins placed by automatic annotation (unreviewed entries).

Sub-pathway: GMP from XMP (L-Gln route)
Step 1 of 1: GMP synthase (glutamine-hydrolyzing) (EC 6.3.5.2). Genes: BU23DRAFT_599833 (A0A6A5V668)
  XMP + L-glutamine + ATP + H2O = GMP + L-glutamate + AMP + diphosphate + 2 H(+) [RHEA:11680]
